Aeropyrum camini SY1 = JCM 12091

Carbohydrate-active enzymes of this genome, by CAZy family (locus or protein name [GenBank protein]).
Taxonomy ID: 1198449
Lineage: cellular organisms; Archaea; Thermoproteati; Thermoproteota; Thermoprotei; Desulfurococcales; Desulfurococcaceae; Aeropyrum; Aeropyrum camini
Glycoside Hydrolases (GH) in 3 proteins; GlycosylTransferases (GT) in 7 proteins

GH99
  ACAM_0412 [BAN89881.1]
GH122
  ACAM_0428 [BAN89897.1]
GH130
  ACAM_0252 [BAN89721.1]
GT2
  ACAM_0308 [BAN89777.1]
  ACAM_0761 [BAN90230.1]
  ACAM_0760 [BAN90229.1]
GT4
  ACAM_0960 [BAN90429.1]
  ACAM_1287 [BAN90756.1]
  ACAM_0757 [BAN90226.1]
GT55
  ACAM_0578 (MpgS) [BAN90047.1]